Tyrosine metabolism in Bacteroides sp D2
Subsystem of AGORA2 Bacteroides sp D2, a genome-scale metabolic model of Bacteroides sp D2, version 2.01. It holds 5 reactions and 10 genes.

reaction | equation | compartment | EC | gene rule | PMID
Arogenate dehydrogenase (NAD+) | L-Arogenate + NAD+ <=> CO2 + NADH + L-tyrosine | cytosol | 1.3.1.43 | 556259.3.1577_24.peg | -
2-iminoacetate synthase | S-Adenosyl-L-methionine + NADPH + L-tyrosine <=> 5-Deoxyadenosine + H+ + Iminoglycine + L-methionine + NADP+ + p-Cresol | cytosol | - | 556259.3.4475.peg | -
Tyrosine Transaminase | 2-Oxoglutarate + L-tyrosine <=> 3-(4-hydroxyphenyl)pyruvate + L-glutamate | cytosol | 2.6.1.1, 2.6.1.5, 2.6.1.57, 2.6.1.9 | 556259.3.146_21.peg or 556259.3.1575_16_21.peg or 556259.3.1575_16_21.peg or 556259.3.2559_21.peg or 556259.3.2904_20.peg or 556259.3.4094_21.peg or 556259.3.4127_21.peg or 556259.3.658_20.peg | -
prephenate dehydrogenase | NAD+ + Prephenate => 3-(4-hydroxyphenyl)pyruvate + CO2 + NADH | cytosol | 1.3.1.12 | 556259.3.1577_24.peg | -
PrephenateNADP+ oxidoreductase(decarboxylating) | NADP+ + Prephenate => 3-(4-hydroxyphenyl)pyruvate + CO2 + NADPH | cytosol | 1.3.1.13 | 556259.3.peg.1577 | -

Genes: 556259.3.4475.peg, 556259.3.1577_24.peg, 556259.3.peg.1577, 556259.3.146_21.peg, 556259.3.1575_16_21.peg, 556259.3.2559_21.peg, 556259.3.2904_20.peg, 556259.3.4094_21.peg, 556259.3.4127_21.peg, 556259.3.658_20.peg